Glutathione metabolism in Cohnella lupini

Class: Sulfur metabolism. Proteins placed by automatic annotation (unreviewed entries).

Member: gamma-glutamyltransferase (EC 2.3.2.2); glutathione gamma-glutamate hydrolase (EC 3.4.19.13). Genes: DFP95_10244 (A0A3D9ISK0)
  an N-terminal (5-L-glutamyl)-[peptide] + an alpha-amino acid = 5-L-glutamyl amino acid + an N-terminal L-alpha-aminoacyl-[peptide] [RHEA:23904]
  an S-substituted glutathione + H2O = an S-substituted L-cysteinylglycine + L-glutamate [RHEA:59468]
  glutathione + H2O = L-cysteinylglycine + L-glutamate [RHEA:28807]
